A KEGG organism pathway
Organism: Argiope bruennichi (wasp spider) (Eukaryotes > Animals > other Arthropods > Chelicerates)
Genes are placed on KEGG's reference pathway by orthology. The organism may not use every step.

Reaction sequence 1 (genes listed for only part of it)
Step 1: Keratan sulfate => (Gal)2 (GlcNAc)2 (S)3. Reaction R07805. No gene is listed for this step.
Step 2: (Gal)2 (GlcNAc)2 (S)3 => (Gal)2 (GlcNAc)2 (S)2. G01945 + H2O <=> G01977 + Sulfate (R07806, EC 3.1.6.4). Catalysed by N-acetylgalactosamine-6-sulfatase: 129984049.
Step 3: (Gal)2 (GlcNAc)2 (S)2 => (Gal)1 (GlcNAc)2 (S)2. G01977 + H2O <=> G13073 + D-Galactose (R07807, EC 3.2.1.23). Catalysed by beta-galactosidase: 129974888, 129974890, 129974891, 129974892.
Step 4: (Gal)1 (GlcNAc)2 (S)2 => (Gal)1 (GlcNAc)2 (S)1. G13073 + H2O <=> G13074 + Sulfate (R07808, EC 3.1.6.14). Catalysed by N-acetylglucosamine-6-sulfatase: 129964668.
Step 5: (Gal)1 (GlcNAc)2 (S)1 => (Gal)1 (GlcNAc)1 (S)1. G13074 + H2O <=> G01391 + N-Acetyl-D-glucosamine (R07809, EC 3.2.1.52). Catalysed by hexosaminidase: 129966958, 129974924.
- Alternative to steps 4-5: (Gal)1 (GlcNAc)2 (S)2 => (Gal)1 (GlcNAc)1 (S)1. G13073 + H2O <=> G01391 + N-Acetyl-D-glucosamine 6-sulfate (R07810, EC 3.2.1.52). Catalysed by hexosaminidase: 129966958, 129974924.

Reaction sequence 2 (genes listed for only part of it)
Step 1: Heparan sulfate <=> (GlcA)2 (GlcN)1 (GlcNAc)1 (LIdoA)1 (S)4. Reaction R07811. No gene is listed for this step.
Step 2: (GlcA)2 (GlcN)1 (GlcNAc)1 (LIdoA)1 (S)4 => (GlcA)2 (GlcN)1 (GlcNAc)1 (LIdoA)1 (S)3. G13034 + H2O <=> G13035 + Sulfate (R07812, EC 3.1.6.13). Catalysed by iduronate 2-sulfatase: Ids (129962674).
Step 3: (GlcA)2 (GlcN)1 (GlcNAc)1 (LIdoA)1 (S)3 => (GlcA)2 (GlcN)1 (GlcNAc)1 (S)3. G13035 + H2O <=> G13036 + L-Iduronic acid (R07813, EC 3.2.1.76). Catalysed by L-iduronidase: 129960065.
Step 4: (GlcA)2 (GlcN)1 (GlcNAc)1 (S)3 => (GlcA)2 (GlcN)1 (GlcNAc)1 (S)2. G13036 + H2O <=> G13037 + Sulfate (R07814, EC 3.10.1.1). Catalysed by N-sulfoglucosamine sulfohydrolase: Sgsh (129962412).
Step 5: (GlcA)2 (GlcN)1 (GlcNAc)1 (S)2 => (GlcA)2 (GlcNAc)2 (S)2. Acetyl-CoA + G13037 <=> CoA + G13038 (R07815, EC 2.3.1.78). Catalysed by heparan-alpha-glucosaminide N-acetyltransferase: Hgsnat (129988031).
Step 6: (GlcA)2 (GlcNAc)2 (S)2 => (GlcA)2 (GlcNAc)1 (S)2. G13038 + H2O <=> G13039 + N-Acetyl-D-glucosamine (R07816, EC 3.2.1.50). Catalysed by alpha-N-acetylglucosaminidase: Naglu (129960598).
Step 7: (GlcA)2 (GlcNAc)1 (S)2 => (GlcA)2 (GlcNAc)1 (S)1. Reaction R07817. No gene is listed for this step.
Step 8: (GlcA)2 (GlcNAc)1 (S)1 => (GlcA)1 (GlcNAc)1 (S)1. G13040 + H2O <=> G09660 + D-Glucuronate (R07818, EC 3.2.1.31). Catalysed by beta-glucuronidase: 129960213.
Step 9: (GlcA)1 (GlcNAc)1 (S)1 => (GlcA)1 (GlcNAc)1. G09660 + H2O <=> G02632 + Sulfate (R07819, EC 3.1.6.14). Catalysed by N-acetylglucosamine-6-sulfatase: 129964668.

Reaction sequence 3 (genes listed for only part of it)
Step 1: Dermatan sulfate => (GalNAc)2 (GlcA)1 (LIdoA)1 (S)3. Reaction R07820. No gene is listed for this step.
Step 2: (GalNAc)2 (GlcA)1 (LIdoA)1 (S)3 => (GalNAc)2 (GlcA)1 (LIdoA)1 (S)2. G13041 + H2O <=> G13042 + Sulfate (R07821, EC 3.1.6.13). Catalysed by iduronate 2-sulfatase: Ids.
Step 3: (GalNAc)2 (GlcA)1 (LIdoA)1 (S)2 => (GalNAc)2 (GlcA)1 (S)2. G13042 + H2O <=> G12336 + L-Iduronic acid (R07822, EC 3.2.1.76). Catalysed by L-iduronidase: 129960065.
Step 4: (GalNAc)2 (GlcA)1 (S)2 => (GalNAc)2 (GlcA)1 (S)1. G12336 + H2O <=> G13043 + Sulfate (R07823, EC 3.1.6.12). Catalysed by arylsulfatase B: 129968573, 129968574, 129968783, 129968785, 129968786, 129958218, 129968898, 129969366, 129960292, 129960922, 129963257, 129965581.
Step 5: (GalNAc)2 (GlcA)1 (S)1 => DWA-2. Reaction R07824. No gene is listed for this step.

Further reactions
- (GlcA)2 (GlcNAc)2 => (GlcA)1 (GlcNAc)2. G00526 + H2O <=> G00711 + D-Glucuronate (R10830, EC 3.2.1.31). Catalysed by beta-glucuronidase: 129960213.

Name of this pathway: Glycosaminoglycan degradation - Argiope bruennichi (wasp spider)
KEGG pathway abru00531
Class: Metabolism > Glycan biosynthesis and metabolism

Modules complete in this genome
- Keratan sulfate degradation (M00079)
